Cellular respiration > pyruvate oxidation > mitochondrial pyruvate dehydrogenase complex > component E2
Secale cereale, MapMan bin assignment (PLAZA 5.0)

Identifier: 2.2.1.2
Parent bin: Cellular respiration > pyruvate oxidation > mitochondrial pyruvate dehydrogenase complex

Genes assigned to this bin (4):
GWHGASIY023172, GWHGASIY023157, GWHGASIY023805, GWHGASIY039421
